Biotin metabolism - Methylophaga pinxianii
KEGG pathway mpin00780
Organism: Methylophaga pinxianii (Prokaryotes > Bacteria > other Gammaproteobacteria > Methylophaga)
Projected from a reference pathway through KEGG orthologs, so not all of it need apply to this organism.
Class: Metabolism > Metabolism of cofactors and vitamins

Biotin (vitamin H or vitamin B7) is the essential cofactor of biotin-dependent carboxylases, such as pyruvate carboxylase and acetyl-CoA carboxylase. Mammals cannot synthesize biotin, while in bacteria, fungi, and plants it is synthesized from pimelate thioester through different pathways. In E. coli and many organisms, pimelate thioester is derived from malonyl-ACP. The pathway starts with the methylation to malonyl-ACP methyl ester, followed by the fatty acid chain elongation cycle to form pimeloyl-ACP methyl ester, which is then demethylated to form pimeloyl-ACP. Pimeloyl-ACP is converted to biotin through the final four steps in the biotin bicyclic ring assembly, which are conserved among biotin-producing organisms. In B. subtilis, biotin is derived from pimeloyl-ACP formed by oxidative cleavage of long-chain acyl-ACPs. Some bacteria synthesize biotin from pimeloyl-CoA derived from pimelate. Biotin is covalently attached to biotin-dependent carboxylase by biotin protein ligase, also known as holocarboxylase synthase in mammals, to form an active holocarboxylase. After degradation of the biotinylated carboxylase into biocytin, it is further degraded by biotinidase to release free biotin, which is recycled in holocarboxylase synthesis. Biotin is catabolized by beta-oxidation of the valeric acid side chain or oxidation of sulfur in the heterocyclic ring.

Pimeloyl-ACP biosynthesis, BioC-BioH pathway, malonyl-ACP => pimeloyl-ACP (module M00572, complete in this genome):
1. Malonyl-[acyl-carrier protein] => Malonyl-[acp] methyl ester. S-Adenosyl-L-methionine + Malonyl-[acyl-carrier protein] <=> S-Adenosyl-L-homocysteine + Malonyl-[acp] methyl ester (R09543, EC 2.1.1.197). Catalysed by malonyl-CoA O-methyltransferase: bioC (LGT42_004945).
2. Malonyl-[acp] methyl ester => 3-Ketoglutaryl-[acp] methyl ester. Malonyl-[acp] methyl ester + Malonyl-[acyl-carrier protein] <=> 3-Ketoglutaryl-[acp] methyl ester + CO2 + Acyl-carrier protein (R10115, EC 2.3.1.179, 2.3.1.41). Catalysed by 3-oxoacyl-[acyl-carrier-protein] synthase I: fabB (LGT42_012655); 3-oxoacyl-[acyl-carrier-protein] synthase II: fabF (LGT42_008575).
3. 3-Ketoglutaryl-[acp] methyl ester => 3-Hydroxyglutaryl-[acp] methyl ester. 3-Ketoglutaryl-[acp] methyl ester + NADPH + H+ <=> 3-Hydroxyglutaryl-[acp] methyl ester + NADP+ (R10116, EC 1.1.1.100). Catalysed by 3-oxoacyl-[acyl-carrier protein] reductase: fabG (LGT42_004610), fabG (LGT42_008565).
4. 3-Hydroxyglutaryl-[acp] methyl ester => Enoylglutaryl-[acp] methyl ester. 3-Hydroxyglutaryl-[acp] methyl ester <=> Enoylglutaryl-[acp] methyl ester + H2O (R10117, EC 4.2.1.59). Catalysed by 3-hydroxyacyl-[acyl-carrier-protein] dehydratase: fabZ (LGT42_012715).
5. Enoylglutaryl-[acp] methyl ester => Glutaryl-[acp] methyl ester. Enoylglutaryl-[acp] methyl ester + NADPH + H+ <=> Glutaryl-[acp] methyl ester + NADP+ (R10118, EC 1.3.1.10). Catalysed by enoyl-[acyl-carrier protein] reductase I: LGT42_007375.
6. Glutaryl-[acp] methyl ester => 3-Ketopimeloyl-[acp] methyl ester. Glutaryl-[acp] methyl ester + Malonyl-[acyl-carrier protein] <=> 3-Ketopimeloyl-[acp] methyl ester + CO2 + Acyl-carrier protein (R10119, EC 2.3.1.179, 2.3.1.41). Catalysed by 3-oxoacyl-[acyl-carrier-protein] synthase I: fabB; 3-oxoacyl-[acyl-carrier-protein] synthase II: fabF.
7. 3-Ketopimeloyl-[acp] methyl ester => 3-Hydroxypimeloyl-[acp] methyl ester. 3-Ketopimeloyl-[acp] methyl ester + NADPH + H+ <=> 3-Hydroxypimeloyl-[acp] methyl ester + NADP+ (R10120, EC 1.1.1.100). Catalysed by 3-oxoacyl-[acyl-carrier protein] reductase: fabG.
8. 3-Hydroxypimeloyl-[acp] methyl ester => Enoylpimeloyl-[acp] methyl ester. 3-Hydroxypimeloyl-[acp] methyl ester <=> Enoylpimeloyl-[acp] methyl ester + H2O (R10121, EC 4.2.1.59). Catalysed by 3-hydroxyacyl-[acyl-carrier-protein] dehydratase: fabZ.
9. Enoylpimeloyl-[acp] methyl ester => Pimeloyl-[acyl-carrier protein] methyl ester. Enoylpimeloyl-[acp] methyl ester + NADPH + H+ <=> Pimeloyl-[acyl-carrier protein] methyl ester + NADP+ (R10122, EC 1.3.1.10). Catalysed by enoyl-[acyl-carrier protein] reductase I: LGT42_007375.
10. Pimeloyl-[acyl-carrier protein] methyl ester => Pimeloyl-[acyl-carrier protein]. Pimeloyl-[acyl-carrier protein] methyl ester + H2O <=> Pimeloyl-[acyl-carrier protein] + Methanol (R09725, EC 3.1.1.85). Catalysed by pimeloyl-[acyl-carrier protein] methyl ester esterase: bioH (LGT42_004940).

Biotin biosynthesis, pimeloyl-ACP/CoA => biotin (module M00123, complete in this genome):
1. Pimeloyl-[acyl-carrier protein] => 8-Amino-7-oxononanoate. Pimeloyl-[acyl-carrier protein] + L-Alanine <=> 8-Amino-7-oxononanoate + Acyl-carrier protein + CO2 (R10124, EC 2.3.1.47). Catalysed by 8-amino-7-oxononanoate synthase: bioF (LGT42_004935).
2. New starting compound: Pimeloyl-CoA => 8-Amino-7-oxononanoate. Pimeloyl-CoA + L-Alanine <=> 8-Amino-7-oxononanoate + CoA + CO2 (R03210, EC 2.3.1.47). Catalysed by 8-amino-7-oxononanoate synthase: bioF.
3. 8-Amino-7-oxononanoate => 7,8-Diaminononanoate. S-Adenosyl-L-methionine + 8-Amino-7-oxononanoate <=> S-Adenosyl-4-methylthio-2-oxobutanoate + 7,8-Diaminononanoate (R03231, EC 2.6.1.62). Catalysed by adenosylmethionine---8-amino-7-oxononanoate aminotransferase: bioA (LGT42_010615).
4. 7,8-Diaminononanoate => Dethiobiotin. ATP + 7,8-Diaminononanoate + CO2 <=> ADP + Orthophosphate + Dethiobiotin (R03182, EC 6.3.3.3). Catalysed by dethiobiotin synthetase: bioD (LGT42_004950).
5. Dethiobiotin => Biotin. Dethiobiotin + Sulfur donor + 2 S-Adenosyl-L-methionine + 2 e- + 2 H+ <=> Biotin + 2 L-Methionine + 2 5'-Deoxyadenosine (R01078, EC 2.8.1.6). Catalysed by biotin synthase: bioB (LGT42_004930).

Further reactions:
  8-Amino-7-(carboxyamino)nonanoate => Dethiobiotin. 8-Amino-7-(carboxyamino)nonanoate + ATP <=> Dethiobiotin + ADP + Orthophosphate (R12934, EC 6.3.3.3). Catalysed by dethiobiotin synthetase: bioD.
  Biotin => Biotinyl-5'-AMP. ATP + Biotin <=> Diphosphate + Biotinyl-5'-AMP (R01074, EC 6.3.4.15). Catalysed by BirA family transcriptional regulator, biotin operon repressor / biotin---[acetyl-CoA-carboxylase] ligase: LGT42_012165.
  Biotinyl-5'-AMP => Holo-[carboxylase]. Biotinyl-5'-AMP + Apo-[carboxylase] <=> AMP + Holo-[carboxylase] (R05145, EC 6.3.4.15). Catalysed by BirA family transcriptional regulator, biotin operon repressor / biotin---[acetyl-CoA-carboxylase] ligase: LGT42_012165.

Modules complete in this genome:
  Biotin biosynthesis, pimeloyl-ACP/CoA => biotin (M00123)
  Pimeloyl-ACP biosynthesis, BioC-BioH pathway, malonyl-ACP => pimeloyl-ACP (M00572)
